External stimuli response > salinity
Malus domestica, MapMan bin assignment (PLAZA 5.0)

Identifier: 26.6
Parent bin: External stimuli response
Child terms with annotated genes: External stimuli response > salinity > SOS (Salt Overly Sensitive) signalling pathway (14); External stimuli response > salinity > gibberellin-abscisic acid signalling pathways crosstalk (9)

External stimuli response > salinity > SOS (Salt Overly Sensitive) signalling pathway (14):
MD02G1030100, MD06G1109200, MD07G1288800, MD08G1043100, MD08G1206900, MD09G1194500, MD09G1194600, MD11G1109900, MD12G1075700, MD13G1014200, MD15G1171600, MD15G1390800, MD16G1011400, MD16G1011500

External stimuli response > salinity > gibberellin-abscisic acid signalling pathways crosstalk (9):
MD09G1131400, MD13G1022100, MD16G1023300, MD17G1260700, MD02G1039600, MD09G1264800, MD17G1105700, MD15G1180500, MD16G1100900
